EMBL GEMs Desulfurella amilsii TR1: Glycolysis / Gluconeogenesis
Organism: Desulfurella amilsii TR1
15 reactions and 17 genes.
The model file names no subsystems; reactions are grouped by the subsystem or pathway that their identifiers have in BiGG, VMH, KEGG or MetaCyc, so a group may be only a fragment of its pathway.

1. Enolase (ENO), EC 4.2.1.11
   D-Glycerate 2-phosphate <-> H2O + Phosphoenolpyruvate  (cytosol)
   Genes: WP_086032971.1 or WP_086033727.1

2. Pyruvate kinase (PYK), EC 2.7.1.40
   ADP + H+ + Phosphoenolpyruvate -> ATP + Pyruvate  (cytosol)
   Genes: WP_086033457.1

3. Phosphoenolpyruvate synthase (PPS), EC 2.7.9.2
   ATP + H2O + Pyruvate -> AMP + 2 H+ + Phosphoenolpyruvate + Phosphate  (cytosol)
   Genes: WP_086034593.1

4. Hexokinase (D-glucose:ATP) (HEX1), EC 2.7.1.2
   ATP + D-Glucose -> ADP + D-Glucose 6-phosphate + H+  (cytosol)
   Genes: WP_086034547.1

5. Glucose-6-phosphate isomerase (PGI), EC 5.3.1.9
   D-Glucose 6-phosphate <-> D-Fructose 6-phosphate  (cytosol)
   Genes: WP_086034635.1

6. Phosphofructokinase (PFK), EC 2.7.1.11
   ATP + D-Fructose 6-phosphate -> ADP + D-Fructose 1,6-bisphosphate + H+  (cytosol)
   Genes: WP_086034567.1

7. Fructose-bisphosphate aldolase (FBA), EC 4.1.2.13
   D-Fructose 1,6-bisphosphate <-> Dihydroxyacetone phosphate + Glyceraldehyde 3-phosphate  (cytosol)
   Genes: WP_086033456.1

8. Glyceraldehyde-3-phosphate dehydrogenase (GAPD), EC 1.2.1.59
   Glyceraldehyde 3-phosphate + NAD+ + Phosphate <-> 3-Phospho-D-glyceroyl phosphate + H+ + NADH  (cytosol)
   Genes: WP_086033298.1

9. Glyceraldehyde-3-phosphate dehydrogenase (NAD(P)+) (phosphorylating) (GAPDi_nadp), EC 1.2.1.59
   3-Phospho-D-glyceroyl phosphate + H+ + NADPH -> Glyceraldehyde 3-phosphate + NADP+ + Phosphate  (cytosol)
   Genes: WP_086033298.1

10. Fructose-bisphosphatase (FBP), EC 3.1.3.11
   D-Fructose 1,6-bisphosphate + H2O -> D-Fructose 6-phosphate + Phosphate  (cytosol)
   Genes: WP_086032850.1

11. PEPCK re (PEPCK_re), EC 4.1.1.32
   GTP + Oxaloacetate -> CO2 + GDP + Phosphoenolpyruvate  (cytosol)
   Genes: WP_086033647.1

12. Phosphoglycerate mutase (PGM), EC 5.4.2.12
   D-Glycerate 2-phosphate <-> 3-Phospho-D-glycerate  (cytosol)
   Genes: WP_086032924.1 or WP_086033302.1 or WP_086034694.1 or WP_086034716.1

13. Glycogen phosphorylase (GLCP)
   Glycogen + Phosphate -> D-Glucose 1-phosphate  (cytosol)

14. Glucose-1-phosphate adenylyltransferase (GLGC), EC 2.7.7.27
   ATP + D-Glucose 1-phosphate + H+ -> ADPglucose + Diphosphate  (cytosol)

15. Glycogen synthase (ADPGlc) (GLCS1), EC 2.4.1.21
   ADPglucose -> ADP + Glycogen + H+  (cytosol)
   Genes: WP_086033818.1 or WP_086033966.1